Organism: Spirodela polyrhiza
Source: MapMan bin assignment (PLAZA 5.0)

Genes assigned to this bin (1):
- Spipo23G0038900

MapMan bin: Solute transport > channels > AMT family > ammonium transporter (AMT2/3)
Identifier: 24.3.4.2
Parent bin: Solute transport > channels > AMT family
